Predicted complex BCCIP-MARCKSL1-TENT2-TENT5B
Organism: Homo sapiens
Complex Portal accession: CPX-20725

Components:
MARCKSL1 (MARCKS-related protein, UniProt P49006)
TENT2 (Poly(A) RNA polymerase GLD2, UniProt Q6PIY7)
TENT5B (Terminal nucleotidyltransferase 5B, UniProt Q96A09)
BCCIP (BRCA2 and CDKN1A-interacting protein, UniProt Q9P287)

hu.MAP: huMAP3_03650.1
Evidence: machine learning method evidence used in automatic assertion (ECO:0008004)